# beta-Alanine metabolism - Caminicella sporogenes
KEGG pathway cspo00410
Organism: Caminicella sporogenes (Prokaryotes > Bacteria > Clostridia > Caminicella)
Genes are placed on KEGG's reference pathway by orthology. The organism may not use every step.
Class: Metabolism > Metabolism of other amino acids

[Reactions]
Propanoyl-CoA <=> Propenoyl-CoA. Electron-transferring flavoprotein + Propanoyl-CoA <=> Reduced electron-transferring flavoprotein + Propenoyl-CoA (R04432, EC 1.3.8.1). Catalysed by butyryl-CoA dehydrogenase: QNI18_00045.
beta-Alanine => Pantothenate. ATP + (R)-Pantoate + beta-Alanine <=> AMP + Diphosphate + Pantothenate (R02473, EC 6.3.2.1). Catalysed by pantoate--beta-alanine ligase: panC (QNI18_07450).
L-Aspartate => beta-Alanine. L-Aspartate <=> beta-Alanine + CO2 (R00489, EC 4.1.1.11). Catalysed by aspartate 1-decarboxylase: QNI18_07455.
